# Pavir.1KG020700 targets (part 2 of 12)

Organism: Panicum virgatum
Source: PlantRegMap

Genes with the motif in their promoter, continued:
Pavir.1NG263900, Pavir.1NG264100, Pavir.1NG264700, Pavir.1NG264800, Pavir.1NG266800, Pavir.1NG267000, Pavir.1NG267200, Pavir.1NG267800, Pavir.1NG270100, Pavir.1NG270400, Pavir.1NG270500, Pavir.1NG270800, Pavir.1NG272900, Pavir.1NG273300, Pavir.1NG273400, Pavir.1NG273800, Pavir.1NG273900, Pavir.1NG274400, Pavir.1NG275200, Pavir.1NG275400, Pavir.1NG276300, Pavir.1NG276400, Pavir.1NG277200, Pavir.1NG278000, Pavir.1NG278200,
Pavir.1NG278300, Pavir.1NG279400, Pavir.1NG279800, Pavir.1NG279900, Pavir.1NG280000, Pavir.1NG280200, Pavir.1NG280300, Pavir.1NG280700, Pavir.1NG282400, Pavir.1NG283000, Pavir.1NG283600, Pavir.1NG283900, Pavir.1NG284600, Pavir.1NG284800, Pavir.1NG284900, Pavir.1NG285100, Pavir.1NG287400, Pavir.1NG288200, Pavir.1NG288400, Pavir.1NG290000, Pavir.1NG291000, Pavir.1NG291900, Pavir.1NG292700, Pavir.1NG292900, Pavir.1NG293100,
Pavir.1NG294800, Pavir.1NG294900, Pavir.1NG295200, Pavir.1NG295900, Pavir.1NG296400, Pavir.1NG298500, Pavir.1NG299000, Pavir.1NG299100, Pavir.1NG299900, Pavir.1NG300000, Pavir.1NG300100, Pavir.1NG300200, Pavir.1NG300500, Pavir.1NG302500, Pavir.1NG304000, Pavir.1NG304200, Pavir.1NG305700, Pavir.1NG305900, Pavir.1NG306100, Pavir.1NG306300, Pavir.1NG306700, Pavir.1NG306900, Pavir.1NG307300, Pavir.1NG307700, Pavir.1NG308400,
Pavir.1NG308600, Pavir.1NG309000, Pavir.1NG309100, Pavir.1NG310500, Pavir.1NG312300, Pavir.1NG313100, Pavir.1NG314000, Pavir.1NG316500, Pavir.1NG316600, Pavir.1NG316700, Pavir.1NG318600, Pavir.1NG319200, Pavir.1NG321400, Pavir.1NG321500, Pavir.1NG322500, Pavir.1NG322600, Pavir.1NG323100, Pavir.1NG323200, Pavir.1NG324800, Pavir.1NG325100, Pavir.1NG325600, Pavir.1NG326000, Pavir.1NG327800, Pavir.1NG327900, Pavir.1NG328500,
Pavir.1NG329100, Pavir.1NG329400, Pavir.1NG330100, Pavir.1NG332900, Pavir.1NG333800, Pavir.1NG334500, Pavir.1NG334700, Pavir.1NG335000, Pavir.1NG335900, Pavir.1NG336100, Pavir.1NG336600, Pavir.1NG337400, Pavir.1NG337500, Pavir.1NG337600, Pavir.1NG338600, Pavir.1NG338800, Pavir.1NG340200, Pavir.1NG340300, Pavir.1NG340500, Pavir.1NG340700, Pavir.1NG340800, Pavir.1NG341000, Pavir.1NG341900, Pavir.1NG342800, Pavir.1NG342900,
Pavir.1NG343200, Pavir.1NG343700, Pavir.1NG344100, Pavir.1NG345000, Pavir.1NG345200, Pavir.1NG345500, Pavir.1NG345700, Pavir.1NG345800, Pavir.1NG346000, Pavir.1NG346700, Pavir.1NG348100, Pavir.1NG348900, Pavir.1NG349900, Pavir.1NG350200, Pavir.1NG350300, Pavir.1NG350500, Pavir.1NG351100, Pavir.1NG351600, Pavir.1NG352800, Pavir.1NG353000, Pavir.1NG353100, Pavir.1NG353300, Pavir.1NG354200, Pavir.1NG354700, Pavir.1NG355500,
Pavir.1NG355800, Pavir.1NG356200, Pavir.1NG356900, Pavir.1NG358600, Pavir.1NG358800, Pavir.1NG359700, Pavir.1NG359900, Pavir.1NG361100, Pavir.1NG362800, Pavir.1NG363100, Pavir.1NG363700, Pavir.1NG364200, Pavir.1NG364300, Pavir.1NG365200, Pavir.1NG365500, Pavir.1NG366500, Pavir.1NG366700, Pavir.1NG367100, Pavir.1NG367500, Pavir.1NG367600, Pavir.1NG368700, Pavir.1NG369200, Pavir.1NG370600, Pavir.1NG370900, Pavir.1NG371000,
Pavir.1NG371100, Pavir.1NG371200, Pavir.1NG371400, Pavir.1NG371600, Pavir.1NG371700, Pavir.1NG371900, Pavir.1NG372500, Pavir.1NG372800, Pavir.1NG373400, Pavir.1NG373500, Pavir.1NG374100, Pavir.1NG375100, Pavir.1NG377200, Pavir.1NG377400, Pavir.1NG380700, Pavir.1NG380800, Pavir.1NG381200, Pavir.1NG381300, Pavir.1NG382000, Pavir.1NG382100, Pavir.1NG382400, Pavir.1NG383000, Pavir.1NG383100, Pavir.1NG383600, Pavir.1NG384500,
Pavir.1NG384900, Pavir.1NG385000, Pavir.1NG386400, Pavir.1NG387000, Pavir.1NG387900, Pavir.1NG388300, Pavir.1NG388500, Pavir.1NG388600, Pavir.1NG389000, Pavir.1NG390000, Pavir.1NG390200, Pavir.1NG391600, Pavir.1NG391900, Pavir.1NG392500, Pavir.1NG392600, Pavir.1NG392700, Pavir.1NG393100, Pavir.1NG393200, Pavir.1NG393700, Pavir.1NG393800, Pavir.1NG394000, Pavir.1NG395000, Pavir.1NG395200, Pavir.1NG396900, Pavir.1NG398600,
Pavir.1NG398700, Pavir.1NG399000, Pavir.1NG399400, Pavir.1NG399700, Pavir.1NG400000, Pavir.1NG400300, Pavir.1NG400800, Pavir.1NG401000, Pavir.1NG401100, Pavir.1NG401400, Pavir.1NG401600, Pavir.1NG401900, Pavir.1NG402000, Pavir.1NG402300, Pavir.1NG402700, Pavir.1NG403200, Pavir.1NG403300, Pavir.1NG404200, Pavir.1NG404400, Pavir.1NG404600, Pavir.1NG404800, Pavir.1NG405300, Pavir.1NG405400, Pavir.1NG405500, Pavir.1NG407500,
Pavir.1NG407600, Pavir.1NG407800, Pavir.1NG408300, Pavir.1NG408800, Pavir.1NG409500, Pavir.1NG410100, Pavir.1NG410200, Pavir.1NG411300, Pavir.1NG412300, Pavir.1NG412700, Pavir.1NG412800, Pavir.1NG413000, Pavir.1NG413300, Pavir.1NG413400, Pavir.1NG413500, Pavir.1NG415000, Pavir.1NG415200, Pavir.1NG415600, Pavir.1NG416500, Pavir.1NG416700, Pavir.1NG418100, Pavir.1NG418700, Pavir.1NG418900, Pavir.1NG419300, Pavir.1NG419600,
Pavir.1NG419700, Pavir.1NG420500, Pavir.1NG421300, Pavir.1NG421900, Pavir.1NG422500, Pavir.1NG422600, Pavir.1NG423800, Pavir.1NG424000, Pavir.1NG424400, Pavir.1NG424900, Pavir.1NG425100, Pavir.1NG425300, Pavir.1NG425700, Pavir.1NG425800, Pavir.1NG426400, Pavir.1NG428300, Pavir.1NG428700, Pavir.1NG428800, Pavir.1NG429300, Pavir.1NG429600, Pavir.1NG429800, Pavir.1NG430900, Pavir.1NG431300, Pavir.1NG431400, Pavir.1NG432200,
Pavir.1NG433500, Pavir.1NG434100, Pavir.1NG434400, Pavir.1NG434500, Pavir.1NG436200, Pavir.1NG436300, Pavir.1NG437700, Pavir.1NG437800, Pavir.1NG438000, Pavir.1NG438200, Pavir.1NG438800, Pavir.1NG440600, Pavir.1NG440900, Pavir.1NG441200, Pavir.1NG442100, Pavir.1NG443200, Pavir.1NG443500, Pavir.1NG443900, Pavir.1NG444300, Pavir.1NG444600, Pavir.1NG445200, Pavir.1NG446300, Pavir.1NG447700, Pavir.1NG448000, Pavir.1NG448200,
Pavir.1NG448900, Pavir.1NG449900, Pavir.1NG450300, Pavir.1NG450500, Pavir.1NG450900, Pavir.1NG451100, Pavir.1NG451500, Pavir.1NG452000, Pavir.1NG453000, Pavir.1NG453300, Pavir.1NG453700, Pavir.1NG453800, Pavir.1NG454000, Pavir.1NG454500, Pavir.1NG455200, Pavir.1NG456200, Pavir.1NG456600, Pavir.1NG457700, Pavir.1NG457800, Pavir.1NG458900, Pavir.1NG459100, Pavir.1NG459500, Pavir.1NG459800, Pavir.1NG461100, Pavir.1NG461300,
Pavir.1NG462000, Pavir.1NG462500, Pavir.1NG462600, Pavir.1NG463300, Pavir.1NG464500, Pavir.1NG465400, Pavir.1NG465500, Pavir.1NG465800, Pavir.1NG466100, Pavir.1NG466400, Pavir.1NG466700, Pavir.1NG466900, Pavir.1NG467000, Pavir.1NG467500, Pavir.1NG467700, Pavir.1NG467800, Pavir.1NG467900, Pavir.1NG468800, Pavir.1NG469800, Pavir.1NG470300, Pavir.1NG470500, Pavir.1NG471400, Pavir.1NG471500, Pavir.1NG471700, Pavir.1NG473900,
Pavir.1NG474600, Pavir.1NG475400, Pavir.1NG475700, Pavir.1NG476300, Pavir.1NG476400, Pavir.1NG477000, Pavir.1NG477200, Pavir.1NG477700, Pavir.1NG479100, Pavir.1NG479200, Pavir.1NG479600, Pavir.1NG480000, Pavir.1NG481500, Pavir.1NG482100, Pavir.1NG484000, Pavir.1NG485000, Pavir.1NG485100, Pavir.1NG485800, Pavir.1NG486000, Pavir.1NG486500, Pavir.1NG486600, Pavir.1NG487800, Pavir.1NG488000, Pavir.1NG488300, Pavir.1NG489100,
Pavir.1NG489300, Pavir.1NG489400, Pavir.1NG490900, Pavir.1NG491700, Pavir.1NG491800, Pavir.1NG493100, Pavir.1NG493300, Pavir.1NG494100, Pavir.1NG494400, Pavir.1NG495800, Pavir.1NG496900, Pavir.1NG498200, Pavir.1NG499100, Pavir.1NG499200, Pavir.1NG499500, Pavir.1NG499600, Pavir.1NG499900, Pavir.1NG500300, Pavir.1NG501500, Pavir.1NG502100, Pavir.1NG502200, Pavir.1NG502400, Pavir.1NG504200, Pavir.1NG504300, Pavir.1NG504600,
Pavir.1NG505800, Pavir.1NG506300, Pavir.1NG507900, Pavir.1NG508300, Pavir.1NG508400, Pavir.1NG508800, Pavir.1NG509300, Pavir.1NG509600, Pavir.1NG510100, Pavir.1NG510500, Pavir.1NG510600, Pavir.1NG511500, Pavir.1NG511600, Pavir.1NG511800, Pavir.1NG511900, Pavir.1NG512000, Pavir.1NG512200, Pavir.1NG512500, Pavir.1NG512900, Pavir.1NG513400, Pavir.1NG513600, Pavir.1NG515700, Pavir.1NG516200, Pavir.1NG517100, Pavir.1NG517200,
Pavir.1NG517400, Pavir.1NG518500, Pavir.1NG518700, Pavir.1NG519400, Pavir.1NG520200, Pavir.1NG520300, Pavir.1NG521300, Pavir.1NG521600, Pavir.1NG521800, Pavir.1NG522000, Pavir.1NG523400, Pavir.1NG523700, Pavir.1NG524200, Pavir.1NG524300, Pavir.1NG524700, Pavir.1NG525100, Pavir.1NG525300, Pavir.1NG525400, Pavir.1NG525700, Pavir.1NG526900, Pavir.1NG528200, Pavir.1NG529400, Pavir.1NG529800, Pavir.1NG530100, Pavir.1NG530400,
Pavir.1NG530500, Pavir.1NG530900, Pavir.1NG531000, Pavir.1NG532800, Pavir.1NG534100, Pavir.1NG534900, Pavir.1NG535300, Pavir.1NG536200, Pavir.1NG536500, Pavir.1NG537500, Pavir.1NG537800, Pavir.1NG538400, Pavir.1NG538500, Pavir.1NG539300, Pavir.1NG539700, Pavir.1NG539800, Pavir.1NG540900, Pavir.1NG542000, Pavir.1NG543500, Pavir.1NG543900, Pavir.1NG544200, Pavir.1NG544700, Pavir.1NG545100, Pavir.1NG545200, Pavir.1NG545300,
Pavir.1NG546500, Pavir.1NG546600, Pavir.1NG546700, Pavir.1NG547300, Pavir.1NG547400, Pavir.1NG547900, Pavir.1NG548100, Pavir.1NG548900, Pavir.1NG549500, Pavir.1NG550600, Pavir.1NG550700, Pavir.1NG551100, Pavir.1NG551200, Pavir.1NG551700, Pavir.1NG551800, Pavir.1NG552000, Pavir.1NG552600, Pavir.1NG552700, Pavir.1NG553100, Pavir.1NG553300, Pavir.1NG553800, Pavir.1NG554400, Pavir.1NG554500, Pavir.1NG554700, Pavir.1NG555400,
Pavir.1NG555600, Pavir.1NG555700, Pavir.1NG556100, Pavir.1NG556600, Pavir.1NG556700, Pavir.1NG557100, Pavir.1NG557300, Pavir.1NG557600, Pavir.1NG557800, Pavir.1NG558100, Pavir.1NG558200, Pavir.1NG558500, Pavir.1NG559800, Pavir.1NG559900, Pavir.1NG560100, Pavir.1NG560600, Pavir.1NG560800, Pavir.1NG562800, Pavir.1NG563300, Pavir.1NG563800, Pavir.1NG564000, Pavir.1NG564200, Pavir.1NG565400, Pavir.1NG565500, Pavir.2KG000300,
Pavir.2KG000900, Pavir.2KG001400, Pavir.2KG002400, Pavir.2KG002700, Pavir.2KG003200, Pavir.2KG004200, Pavir.2KG005000, Pavir.2KG005600, Pavir.2KG005900, Pavir.2KG006800, Pavir.2KG006900, Pavir.2KG007400, Pavir.2KG008600, Pavir.2KG009000, Pavir.2KG009600, Pavir.2KG009700, Pavir.2KG009800, Pavir.2KG009900, Pavir.2KG010200, Pavir.2KG010300, Pavir.2KG010600, Pavir.2KG010800, Pavir.2KG011000, Pavir.2KG011200, Pavir.2KG011300,
Pavir.2KG011400, Pavir.2KG011500, Pavir.2KG011900, Pavir.2KG012100, Pavir.2KG012300, Pavir.2KG012800, Pavir.2KG012900, Pavir.2KG013100, Pavir.2KG013400, Pavir.2KG013600, Pavir.2KG013800, Pavir.2KG013900, Pavir.2KG014000, Pavir.2KG014300, Pavir.2KG014400, Pavir.2KG014900, Pavir.2KG015600, Pavir.2KG015700, Pavir.2KG016600, Pavir.2KG017000, Pavir.2KG017200, Pavir.2KG017700, Pavir.2KG018100, Pavir.2KG018400, Pavir.2KG018500,
Pavir.2KG018600, Pavir.2KG019000, Pavir.2KG019100, Pavir.2KG019200, Pavir.2KG019600, Pavir.2KG019700, Pavir.2KG020300, Pavir.2KG021400, Pavir.2KG021500, Pavir.2KG021800, Pavir.2KG022200, Pavir.2KG022300, Pavir.2KG022600, Pavir.2KG023400, Pavir.2KG023600, Pavir.2KG024200, Pavir.2KG024300, Pavir.2KG024800, Pavir.2KG025600, Pavir.2KG025900, Pavir.2KG026000, Pavir.2KG026200, Pavir.2KG026400, Pavir.2KG027300, Pavir.2KG028700,
Pavir.2KG029600, Pavir.2KG029800, Pavir.2KG030900, Pavir.2KG032900, Pavir.2KG033000, Pavir.2KG033300, Pavir.2KG033500, Pavir.2KG033600, Pavir.2KG033700, Pavir.2KG034100, Pavir.2KG034300, Pavir.2KG034400, Pavir.2KG034500, Pavir.2KG034700, Pavir.2KG035100, Pavir.2KG036200, Pavir.2KG036300, Pavir.2KG036800, Pavir.2KG037600, Pavir.2KG037800, Pavir.2KG039000, Pavir.2KG041000, Pavir.2KG043100, Pavir.2KG044000, Pavir.2KG044200,
Pavir.2KG044900, Pavir.2KG045200, Pavir.2KG045700, Pavir.2KG046100, Pavir.2KG046400, Pavir.2KG047100, Pavir.2KG047200, Pavir.2KG047600, Pavir.2KG048300, Pavir.2KG049000, Pavir.2KG049100, Pavir.2KG049300, Pavir.2KG049500, Pavir.2KG049600, Pavir.2KG049900, Pavir.2KG050000, Pavir.2KG050300, Pavir.2KG050400, Pavir.2KG050700, Pavir.2KG051000, Pavir.2KG051300, Pavir.2KG051600, Pavir.2KG051700, Pavir.2KG052000, Pavir.2KG053300,
Pavir.2KG053400, Pavir.2KG054300, Pavir.2KG054800, Pavir.2KG055000, Pavir.2KG056400, Pavir.2KG056500, Pavir.2KG057200, Pavir.2KG058200, Pavir.2KG059200, Pavir.2KG059600, Pavir.2KG059900, Pavir.2KG060200, Pavir.2KG060600, Pavir.2KG061000, Pavir.2KG061100, Pavir.2KG061400, Pavir.2KG061800, Pavir.2KG062200, Pavir.2KG063100, Pavir.2KG063300, Pavir.2KG063400, Pavir.2KG063900, Pavir.2KG064000, Pavir.2KG064300, Pavir.2KG065100,
Pavir.2KG065200, Pavir.2KG065400, Pavir.2KG065600, Pavir.2KG066100, Pavir.2KG066400, Pavir.2KG066700, Pavir.2KG068100, Pavir.2KG069200, Pavir.2KG069400, Pavir.2KG070400, Pavir.2KG070700, Pavir.2KG071100, Pavir.2KG071200, Pavir.2KG072400, Pavir.2KG072900, Pavir.2KG073100, Pavir.2KG073300, Pavir.2KG074700, Pavir.2KG074900, Pavir.2KG075400, Pavir.2KG076000, Pavir.2KG076300, Pavir.2KG076400, Pavir.2KG076600, Pavir.2KG077700,
Pavir.2KG079500, Pavir.2KG079600, Pavir.2KG079800, Pavir.2KG080200, Pavir.2KG080300, Pavir.2KG080500, Pavir.2KG081500, Pavir.2KG081600, Pavir.2KG081700, Pavir.2KG083700, Pavir.2KG084900, Pavir.2KG085000, Pavir.2KG087800, Pavir.2KG088100, Pavir.2KG089200, Pavir.2KG089500, Pavir.2KG089600, Pavir.2KG090200, Pavir.2KG090300, Pavir.2KG090400, Pavir.2KG090500, Pavir.2KG090900, Pavir.2KG091200, Pavir.2KG091600, Pavir.2KG094000,
Pavir.2KG094200, Pavir.2KG094900, Pavir.2KG095000, Pavir.2KG096200, Pavir.2KG096700, Pavir.2KG097600, Pavir.2KG098600, Pavir.2KG099100, Pavir.2KG100000, Pavir.2KG100100, Pavir.2KG100900, Pavir.2KG101200, Pavir.2KG101600, Pavir.2KG101900, Pavir.2KG103000, Pavir.2KG103300, Pavir.2KG103500, Pavir.2KG103700, Pavir.2KG107000, Pavir.2KG107500, Pavir.2KG108200, Pavir.2KG109000, Pavir.2KG109200, Pavir.2KG109300, Pavir.2KG109400,
Pavir.2KG109900, Pavir.2KG110700, Pavir.2KG111100, Pavir.2KG111500, Pavir.2KG111600, Pavir.2KG111800, Pavir.2KG112200, Pavir.2KG112300, Pavir.2KG112400, Pavir.2KG112800, Pavir.2KG113300, Pavir.2KG113600, Pavir.2KG113700, Pavir.2KG113900, Pavir.2KG114000, Pavir.2KG114300, Pavir.2KG115000, Pavir.2KG115300, Pavir.2KG115700, Pavir.2KG116200, Pavir.2KG117000, Pavir.2KG117400, Pavir.2KG118500, Pavir.2KG119300, Pavir.2KG119700,
Pavir.2KG120300, Pavir.2KG120600, Pavir.2KG120700, Pavir.2KG120800, Pavir.2KG121100, Pavir.2KG121200, Pavir.2KG121400, Pavir.2KG122000, Pavir.2KG122400, Pavir.2KG122500, Pavir.2KG122600, Pavir.2KG123500, Pavir.2KG124000, Pavir.2KG124100, Pavir.2KG124700, Pavir.2KG124900, Pavir.2KG125600, Pavir.2KG125700, Pavir.2KG126500, Pavir.2KG127000, Pavir.2KG127600, Pavir.2KG127800, Pavir.2KG128400, Pavir.2KG129000, Pavir.2KG130300,
Pavir.2KG130600, Pavir.2KG131000, Pavir.2KG131200, Pavir.2KG131300, Pavir.2KG133100, Pavir.2KG133500, Pavir.2KG134000, Pavir.2KG134500, Pavir.2KG134900, Pavir.2KG135500, Pavir.2KG135700, Pavir.2KG136200, Pavir.2KG136800, Pavir.2KG137000, Pavir.2KG137500, Pavir.2KG137800, Pavir.2KG138100, Pavir.2KG138200, Pavir.2KG139200, Pavir.2KG140000, Pavir.2KG140100, Pavir.2KG141000, Pavir.2KG141200, Pavir.2KG141800, Pavir.2KG144000,
Pavir.2KG145800, Pavir.2KG146200, Pavir.2KG146300, Pavir.2KG147100, Pavir.2KG147700, Pavir.2KG149400, Pavir.2KG151400, Pavir.2KG151600, Pavir.2KG151700, Pavir.2KG152400, Pavir.2KG153800, Pavir.2KG156600, Pavir.2KG156700, Pavir.2KG157500, Pavir.2KG157900, Pavir.2KG159200, Pavir.2KG159700, Pavir.2KG160400, Pavir.2KG161500, Pavir.2KG161900, Pavir.2KG162000, Pavir.2KG162800, Pavir.2KG163700, Pavir.2KG164100, Pavir.2KG164200,
Pavir.2KG165000, Pavir.2KG165100, Pavir.2KG165800, Pavir.2KG167000, Pavir.2KG167200, Pavir.2KG167700, Pavir.2KG168500, Pavir.2KG170600, Pavir.2KG171200, Pavir.2KG171800, Pavir.2KG172000, Pavir.2KG172200, Pavir.2KG172400, Pavir.2KG173300, Pavir.2KG173600, Pavir.2KG174200, Pavir.2KG174400, Pavir.2KG175100, Pavir.2KG176200, Pavir.2KG176900, Pavir.2KG177200, Pavir.2KG177400, Pavir.2KG178800, Pavir.2KG179700, Pavir.2KG179800,
Pavir.2KG180200, Pavir.2KG180800, Pavir.2KG181000, Pavir.2KG182000, Pavir.2KG182600, Pavir.2KG183000, Pavir.2KG183500, Pavir.2KG185800, Pavir.2KG185900, Pavir.2KG186400, Pavir.2KG187100, Pavir.2KG187700, Pavir.2KG188400, Pavir.2KG188600, Pavir.2KG190000, Pavir.2KG190500, Pavir.2KG190600, Pavir.2KG191600, Pavir.2KG193100, Pavir.2KG193700, Pavir.2KG194300, Pavir.2KG194400, Pavir.2KG194800, Pavir.2KG195100, Pavir.2KG195700,
Pavir.2KG195900, Pavir.2KG196100, Pavir.2KG196700, Pavir.2KG197000, Pavir.2KG197100, Pavir.2KG198000, Pavir.2KG198700, Pavir.2KG199500, Pavir.2KG199700, Pavir.2KG200100, Pavir.2KG202400, Pavir.2KG204400, Pavir.2KG204500, Pavir.2KG204900, Pavir.2KG205400, Pavir.2KG205500, Pavir.2KG207100, Pavir.2KG207300, Pavir.2KG207600, Pavir.2KG208100, Pavir.2KG209200, Pavir.2KG211500, Pavir.2KG212100, Pavir.2KG213000, Pavir.2KG213600,
Pavir.2KG214100, Pavir.2KG214700, Pavir.2KG215000, Pavir.2KG215400, Pavir.2KG215500, Pavir.2KG216000, Pavir.2KG217700, Pavir.2KG218200, Pavir.2KG218500, Pavir.2KG218800, Pavir.2KG219300, Pavir.2KG220600, Pavir.2KG221800, Pavir.2KG222400, Pavir.2KG222500, Pavir.2KG223500, Pavir.2KG224100, Pavir.2KG225000, Pavir.2KG225100, Pavir.2KG225400, Pavir.2KG225600, Pavir.2KG225700, Pavir.2KG226200, Pavir.2KG227000, Pavir.2KG228200,
Pavir.2KG228600, Pavir.2KG228700, Pavir.2KG229000, Pavir.2KG229400, Pavir.2KG231500, Pavir.2KG232700, Pavir.2KG235200, Pavir.2KG235300, Pavir.2KG237300, Pavir.2KG237500, Pavir.2KG237700, Pavir.2KG237800, Pavir.2KG237900, Pavir.2KG238000, Pavir.2KG239600, Pavir.2KG240100, Pavir.2KG240400, Pavir.2KG241100, Pavir.2KG241200, Pavir.2KG243400, Pavir.2KG244000, Pavir.2KG245100, Pavir.2KG245600, Pavir.2KG245900, Pavir.2KG246100,
Pavir.2KG246200, Pavir.2KG246700, Pavir.2KG247200, Pavir.2KG247400, Pavir.2KG248100, Pavir.2KG248800, Pavir.2KG249100, Pavir.2KG249300, Pavir.2KG249500, Pavir.2KG249600, Pavir.2KG250100, Pavir.2KG251300, Pavir.2KG252400, Pavir.2KG252500, Pavir.2KG252600, Pavir.2KG253800, Pavir.2KG254800, Pavir.2KG255400, Pavir.2KG255500, Pavir.2KG255700, Pavir.2KG256700, Pavir.2KG257300, Pavir.2KG258000, Pavir.2KG258300, Pavir.2KG258800,
Pavir.2KG259500, Pavir.2KG259900, Pavir.2KG260100, Pavir.2KG260200, Pavir.2KG260300, Pavir.2KG260800, Pavir.2KG261100, Pavir.2KG261200, Pavir.2KG262500, Pavir.2KG262700, Pavir.2KG262800, Pavir.2KG263200, Pavir.2KG264100, Pavir.2KG264200, Pavir.2KG264600, Pavir.2KG264800, Pavir.2KG265100, Pavir.2KG266100, Pavir.2KG266600, Pavir.2KG266700, Pavir.2KG266800, Pavir.2KG267100, Pavir.2KG268800, Pavir.2KG268900, Pavir.2KG269100,
Pavir.2KG269200, Pavir.2KG269700, Pavir.2KG270300, Pavir.2KG271000, Pavir.2KG271300, Pavir.2KG272000, Pavir.2KG272200, Pavir.2KG273100, Pavir.2KG273200, Pavir.2KG275800, Pavir.2KG276200, Pavir.2KG276400, Pavir.2KG277200, Pavir.2KG277700, Pavir.2KG278300, Pavir.2KG279100, Pavir.2KG279500, Pavir.2KG279700, Pavir.2KG280000, Pavir.2KG280100, Pavir.2KG280300, Pavir.2KG281300, Pavir.2KG282000, Pavir.2KG282300, Pavir.2KG282600,
Pavir.2KG283400, Pavir.2KG286900, Pavir.2KG287300, Pavir.2KG289600, Pavir.2KG290300, Pavir.2KG290500, Pavir.2KG290600, Pavir.2KG291400, Pavir.2KG292900, Pavir.2KG293900, Pavir.2KG294100, Pavir.2KG294700, Pavir.2KG294800, Pavir.2KG295900, Pavir.2KG296500, Pavir.2KG296900, Pavir.2KG297000, Pavir.2KG297900, Pavir.2KG298100, Pavir.2KG298400, Pavir.2KG298800, Pavir.2KG299000, Pavir.2KG299300, Pavir.2KG299600, Pavir.2KG299700,
Pavir.2KG300500, Pavir.2KG301200, Pavir.2KG301400, Pavir.2KG302100, Pavir.2KG302900, Pavir.2KG303000, Pavir.2KG303500, Pavir.2KG304800, Pavir.2KG306300, Pavir.2KG306600, Pavir.2KG307500, Pavir.2KG309000, Pavir.2KG309300, Pavir.2KG309500, Pavir.2KG310700, Pavir.2KG310800, Pavir.2KG311100, Pavir.2KG311600, Pavir.2KG312300, Pavir.2KG312900, Pavir.2KG313400, Pavir.2KG313800, Pavir.2KG313900, Pavir.2KG314900, Pavir.2KG315000,
Pavir.2KG315800, Pavir.2KG315900, Pavir.2KG316000, Pavir.2KG316400, Pavir.2KG317900, Pavir.2KG318200, Pavir.2KG319700, Pavir.2KG321000, Pavir.2KG321200, Pavir.2KG323100, Pavir.2KG324000, Pavir.2KG324200, Pavir.2KG325100, Pavir.2KG325700, Pavir.2KG325900, Pavir.2KG326400, Pavir.2KG326900, Pavir.2KG327100, Pavir.2KG327300, Pavir.2KG327500, Pavir.2KG329100, Pavir.2KG329500, Pavir.2KG329700, Pavir.2KG329900, Pavir.2KG330400,
Pavir.2KG330900, Pavir.2KG331500, Pavir.2KG332700, Pavir.2KG333400, Pavir.2KG333600, Pavir.2KG333800, Pavir.2KG334700, Pavir.2KG336100, Pavir.2KG336400, Pavir.2KG337300, Pavir.2KG337500, Pavir.2KG338000, Pavir.2KG338300, Pavir.2KG339100, Pavir.2KG339800, Pavir.2KG340900, Pavir.2KG341600, Pavir.2KG341900, Pavir.2KG342000, Pavir.2KG342100, Pavir.2KG342300, Pavir.2KG344800, Pavir.2KG344900, Pavir.2KG347100, Pavir.2KG347500,
Pavir.2KG347600, Pavir.2KG348600, Pavir.2KG349100, Pavir.2KG349700, Pavir.2KG351100, Pavir.2KG351500, Pavir.2KG351700, Pavir.2KG351900, Pavir.2KG355100, Pavir.2KG355800, Pavir.2KG356500, Pavir.2KG356600, Pavir.2KG357100, Pavir.2KG357600, Pavir.2KG357900, Pavir.2KG358700, Pavir.2KG358800, Pavir.2KG359400, Pavir.2KG359900, Pavir.2KG360300, Pavir.2KG361300, Pavir.2KG361600, Pavir.2KG361700, Pavir.2KG363600, Pavir.2KG364300,
Pavir.2KG364500, Pavir.2KG364600, Pavir.2KG364700, Pavir.2KG365100, Pavir.2KG365300, Pavir.2KG365800, Pavir.2KG365900, Pavir.2KG366100, Pavir.2KG366400, Pavir.2KG366600, Pavir.2KG367100, Pavir.2KG367200, Pavir.2KG369000, Pavir.2KG369200, Pavir.2KG369300, Pavir.2KG369700, Pavir.2KG369900, Pavir.2KG370700, Pavir.2KG371300, Pavir.2KG371900, Pavir.2KG372800, Pavir.2KG373800, Pavir.2KG374600, Pavir.2KG375100, Pavir.2KG376400,
Pavir.2KG376900, Pavir.2KG377000, Pavir.2KG377200, Pavir.2KG377400, Pavir.2KG379300, Pavir.2KG379500, Pavir.2KG381100, Pavir.2KG381900, Pavir.2KG382200, Pavir.2KG383300, Pavir.2KG383400, Pavir.2KG384600, Pavir.2KG385200, Pavir.2KG385600, Pavir.2KG385900, Pavir.2KG386200, Pavir.2KG386300, Pavir.2KG388500, Pavir.2KG388900, Pavir.2KG389200, Pavir.2KG389300, Pavir.2KG389400, Pavir.2KG389700, Pavir.2KG390400, Pavir.2KG390600,
Pavir.2KG390800, Pavir.2KG391200, Pavir.2KG391800, Pavir.2KG393300, Pavir.2KG393800, Pavir.2KG394900, Pavir.2KG397600, Pavir.2KG397700, Pavir.2KG399200, Pavir.2KG399400, Pavir.2KG399600, Pavir.2KG399900, Pavir.2KG400400, Pavir.2KG400500, Pavir.2KG401200, Pavir.2KG401300, Pavir.2KG401700, Pavir.2KG402300, Pavir.2KG402900, Pavir.2KG403000, Pavir.2KG403600, Pavir.2KG404700, Pavir.2KG404800, Pavir.2KG405200, Pavir.2KG405300,
Pavir.2KG405600, Pavir.2KG405900, Pavir.2KG406100, Pavir.2KG406700, Pavir.2KG406800, Pavir.2KG407000, Pavir.2KG407100, Pavir.2KG407400, Pavir.2KG407600, Pavir.2KG408000, Pavir.2KG408100, Pavir.2KG408300, Pavir.2KG408600, Pavir.2KG408700, Pavir.2KG409000, Pavir.2KG409500, Pavir.2KG409600, Pavir.2KG410100, Pavir.2KG410700, Pavir.2KG410800, Pavir.2KG411000, Pavir.2KG411800, Pavir.2KG413700, Pavir.2KG414900, Pavir.2KG415000,
Pavir.2KG415300, Pavir.2KG416900, Pavir.2KG417300, Pavir.2KG417700, Pavir.2KG417800, Pavir.2KG418300, Pavir.2KG418400, Pavir.2KG418800, Pavir.2KG419200, Pavir.2KG419500, Pavir.2KG419800, Pavir.2KG420200, Pavir.2KG420300, Pavir.2KG421300, Pavir.2KG421500, Pavir.2KG422100, Pavir.2KG422300, Pavir.2KG422400, Pavir.2KG423300, Pavir.2KG423500, Pavir.2KG424000, Pavir.2KG424100, Pavir.2KG424500, Pavir.2KG424800, Pavir.2KG425000,
Pavir.2KG425200, Pavir.2KG425900, Pavir.2KG427100, Pavir.2KG429600, Pavir.2KG430200, Pavir.2KG431400, Pavir.2KG432300, Pavir.2KG433200, Pavir.2KG433600, Pavir.2KG434000, Pavir.2KG434100, Pavir.2KG434200, Pavir.2KG434600, Pavir.2KG434700, Pavir.2KG434900, Pavir.2KG435400, Pavir.2KG436800, Pavir.2KG437100, Pavir.2KG437200, Pavir.2KG437700, Pavir.2KG438600, Pavir.2KG439200, Pavir.2KG439300, Pavir.2KG439500, Pavir.2KG440000,
Pavir.2KG440200, Pavir.2KG440400, Pavir.2KG440900, Pavir.2KG441000, Pavir.2KG441500, Pavir.2KG441900, Pavir.2KG442000, Pavir.2KG444100, Pavir.2KG444600, Pavir.2KG445000, Pavir.2KG445100, Pavir.2KG445200, Pavir.2KG445300, Pavir.2KG445400, Pavir.2KG445500, Pavir.2KG446400, Pavir.2KG446600, Pavir.2KG446700, Pavir.2KG447400, Pavir.2KG447800, Pavir.2KG447900, Pavir.2KG449000, Pavir.2KG449600, Pavir.2KG449800, Pavir.2KG449900,
Pavir.2KG450300, Pavir.2KG450900, Pavir.2KG451600, Pavir.2KG451800, Pavir.2KG452100, Pavir.2KG453100, Pavir.2KG453400, Pavir.2KG453600, Pavir.2KG454400, Pavir.2KG454500, Pavir.2KG454600, Pavir.2KG456000, Pavir.2KG456200, Pavir.2KG456600, Pavir.2KG457100, Pavir.2KG457600, Pavir.2KG458600, Pavir.2KG458700, Pavir.2KG459700, Pavir.2KG459800, Pavir.2KG460300, Pavir.2KG460600, Pavir.2KG461100, Pavir.2KG461200, Pavir.2KG461300,
Pavir.2KG461700, Pavir.2KG462000, Pavir.2KG462500, Pavir.2KG463400, Pavir.2KG463500, Pavir.2KG463700, Pavir.2KG463800, Pavir.2KG464400, Pavir.2KG464600, Pavir.2KG467200, Pavir.2KG467700, Pavir.2KG468100, Pavir.2KG468800, Pavir.2KG469700, Pavir.2KG469800, Pavir.2KG469900, Pavir.2KG471400, Pavir.2KG471800, Pavir.2KG473100, Pavir.2KG473200, Pavir.2KG473400, Pavir.2KG473500, Pavir.2KG474200, Pavir.2KG475100, Pavir.2KG476300,
Pavir.2KG476900, Pavir.2KG477100, Pavir.2KG478900, Pavir.2KG479000, Pavir.2KG480400, Pavir.2KG480700, Pavir.2KG481400, Pavir.2KG482200, Pavir.2KG483000, Pavir.2KG484000, Pavir.2KG484600, Pavir.2KG486000, Pavir.2KG489000, Pavir.2KG489300, Pavir.2KG489400, Pavir.2KG489800, Pavir.2KG490200, Pavir.2KG491400, Pavir.2KG492000, Pavir.2KG492100, Pavir.2KG492900, Pavir.2KG493300, Pavir.2KG493700, Pavir.2KG494000, Pavir.2KG494200,
Pavir.2KG494500, Pavir.2KG495000, Pavir.2KG495300, Pavir.2KG495400, Pavir.2KG496300, Pavir.2KG497000, Pavir.2KG497200, Pavir.2KG497600, Pavir.2KG497700, Pavir.2KG498300, Pavir.2KG498600, Pavir.2KG498800, Pavir.2KG500200, Pavir.2KG501100, Pavir.2KG501200, Pavir.2KG501300, Pavir.2KG502100, Pavir.2KG503300, Pavir.2KG503400, Pavir.2KG504200, Pavir.2KG504800, Pavir.2KG505200, Pavir.2KG505800, Pavir.2KG506100, Pavir.2KG506500,
Pavir.2KG506700, Pavir.2KG507000, Pavir.2KG507100, Pavir.2KG507600, Pavir.2KG510500, Pavir.2KG511200, Pavir.2KG511600, Pavir.2KG511800, Pavir.2KG512500, Pavir.2KG513100, Pavir.2KG514700, Pavir.2KG515000, Pavir.2KG515100, Pavir.2KG515600, Pavir.2KG515700, Pavir.2KG515800, Pavir.2KG515900, Pavir.2KG518500, Pavir.2KG518900, Pavir.2KG519000, Pavir.2KG521400, Pavir.2KG522100, Pavir.2KG522300, Pavir.2KG523900, Pavir.2KG524900,
Pavir.2KG525000, Pavir.2KG525400, Pavir.2KG526900, Pavir.2KG527000, Pavir.2KG527200, Pavir.2KG528800, Pavir.2KG528900, Pavir.2KG529800, Pavir.2KG530200, Pavir.2KG530400, Pavir.2KG531100, Pavir.2KG531200, Pavir.2KG531300, Pavir.2KG532600, Pavir.2KG535800, Pavir.2KG536200, Pavir.2KG536600, Pavir.2KG537600, Pavir.2KG538200, Pavir.2KG538500, Pavir.2KG538800, Pavir.2KG538900, Pavir.2KG539300, Pavir.2KG539500, Pavir.2KG539800,
Pavir.2KG539900, Pavir.2KG541200, Pavir.2KG541400, Pavir.2KG541500, Pavir.2KG541700, Pavir.2KG542200, Pavir.2KG542300, Pavir.2KG543300, Pavir.2KG543400, Pavir.2KG544000, Pavir.2KG544100, Pavir.2KG544300, Pavir.2KG545300, Pavir.2KG545500, Pavir.2KG546200, Pavir.2KG546900, Pavir.2KG547400, Pavir.2KG547500, Pavir.2KG547700, Pavir.2KG548000, Pavir.2KG548300, Pavir.2KG548500, Pavir.2KG548700, Pavir.2KG549200, Pavir.2KG549300
